MapMan bin: Protein biosynthesis > ribosome biogenesis > small ribosomal subunit (SSU) > SSU proteome > component RPS14
Species: Lonicera japonica
Database: MapMan bin assignment (PLAZA 5.0)
Identifier: 17.1.3.1.15
Parent bin: Protein biosynthesis > ribosome biogenesis > small ribosomal subunit (SSU) > SSU proteome

Genes assigned to this bin (3):
- Lj1A1186T63
- Lj2A141T60
- Lj2A306T71
